Mismatch repair (MMR) directed by MSH2:MSH3 (MutSbeta)

Organism: Danio rerio
Source: Reactome R-DRE-5358606; GO: mismatch repair (GO:0006298)

Inferred computationally, by protein orthology, from the curated human pathway; names of forms and residue numbers follow that pathway's proteins.

References, PMID: 9294177, 8805365, 9677427, 11920679, 9671718

Parent pathway: MMR

Steps in order:

1. DNA polymerase delta polymerizes DNA across single stranded gap
Reaction: TTP + dGTP + dATP + dCTP + RPA:DNA containing single strand gap => DNA containing single strand nick (5' phosphate, 3' hydroxyl) + RPA heterotrimer
Takes place in: nucleoplasm
Catalysed by: DNA Polymerase delta tetramer, DNA-directed DNA polymerase activity (EC 2.7.7.7)
Where:
  TTP = dTTP(4-)
  RPA:DNA containing single strand gap = complex of DNA containing single strand gap 150-1000 bp, RPA heterotrimer
  RPA heterotrimer = complex of RPA2, RPA3, RPA1
  DNA Polymerase delta tetramer = complex of POLD1, POLD4, POLD2, Ghost homologue of POLD3
References, PMID: 16143102, 9882630, 16188885, 9099749, 2842325, 23065663
Follows, from another pathway: EXO1 interacting with MSH2:MSH6 excises single strand DNA containing a mismatch (in Mismatch repair (MMR) directed by MSH2:MSH6 (MutSalpha))
Followed by: step 2

2. DNA ligase I ligates single stranded nick in double stranded DNA
Reaction: DNA containing single strand nick (5' phosphate, 3' hydroxyl) + ATP => AMP + PPi + Repaired double-stranded DNA
Takes place in: nucleoplasm
Catalysed by: LIG1, DNA ligase activity (EC 6.5.1)
References, PMID: 16143102, 11698410, 16188885, 21561855, 16855289, 3004351, 16464020

Participating genes (7): lig1, pold1, pold2, pold4, rpa1, rpa2, rpa3